L-lysine biosynthesis via DAP pathway in Bradyrhizobium uaiense

Class: Amino-acid biosynthesis. Proteins placed by automatic annotation (unreviewed entries).

Sub-pathway: (S)-tetrahydrodipicolinate from L-aspartate
Step 1 of 4: aspartate kinase (EC 2.7.2.4). Genes: FNJ47_17305 (A0A6P1BJ27), FNJ47_27235 (A0A6P1BMJ2)
  L-aspartate + ATP = 4-phospho-L-aspartate + ADP [RHEA:23776]
Step 2 of 4: aspartate-semialdehyde dehydrogenase (EC 1.2.1.11). Genes: asd (FNJ47_22220, A0A6P1BJX1), asd (FNJ47_22525, A0A6P1BK30)
  L-aspartate 4-semialdehyde + phosphate + NADP(+) = 4-phospho-L-aspartate + NADPH + H(+) [RHEA:24284]
Step 3 of 4: 4-hydroxy-tetrahydrodipicolinate synthase (EC 4.3.3.7). Genes: dapA (FNJ47_01860, A0A6P1B8C9), dapA (FNJ47_01525, A0A6P1BA89), dapA (FNJ47_17590, A0A6P1BHG7)
  L-aspartate 4-semialdehyde + pyruvate = (2S,4S)-4-hydroxy-2,3,4,5-tetrahydrodipicolinate + H2O + H(+) [RHEA:34171]
Step 4 of 4: 4-hydroxy-tetrahydrodipicolinate reductase (EC 1.17.1.8). Genes: dapB (FNJ47_25165, A0A6P1BKG7)
  (S)-2,3,4,5-tetrahydrodipicolinate + NAD(+) + H2O = (2S,4S)-4-hydroxy-2,3,4,5-tetrahydrodipicolinate + NADH + H(+) [RHEA:35323]
  (S)-2,3,4,5-tetrahydrodipicolinate + NADP(+) + H2O = (2S,4S)-4-hydroxy-2,3,4,5-tetrahydrodipicolinate + NADPH + H(+) [RHEA:35331]

Sub-pathway: LL-2,6-diaminopimelate from (S)-tetrahydrodipicolinate (succinylase route)
Step 1 of 3: 2,3,4,5-tetrahydropyridine-2,6-dicarboxylate N-succinyltransferase (EC 2.3.1.117). Genes: dapD (FNJ47_24270, A0A6P1BK15), dapD (FNJ47_45875, A0A6P1BX11)
  (S)-2,3,4,5-tetrahydrodipicolinate + succinyl-CoA + H2O = (S)-2-succinylamino-6-oxoheptanedioate + CoA [RHEA:17325]

Sub-pathway: DL-2,6-diaminopimelate from LL-2,6-diaminopimelate
Step 1 of 1: diaminopimelate epimerase (EC 5.1.1.7). Genes: dapF (FNJ47_04060, A0A6P1BC08)
  (2S,6S)-2,6-diaminopimelate = meso-2,6-diaminopimelate [RHEA:15393]

Sub-pathway: L-lysine from DL-2,6-diaminopimelate
Step 1 of 1: diaminopimelate decarboxylase (EC 4.1.1.20). Genes: lysA (FNJ47_12340, A0A6P1BEB2)
  meso-2,6-diaminopimelate + H(+) = L-lysine + CO2 [RHEA:15101]
